Transport, Inner Membrane in Azospirillum lipoferum R1C (part 1 of 2)
Subsystem of EMBL GEMs Azospirillum lipoferum R1C, a genome-scale metabolic model of Azospirillum lipoferum R1C. It holds 172 reactions and 138 genes.
The model file names no subsystems; reactions are grouped by the subsystem or pathway that their identifiers have in BiGG, VMH, KEGG or MetaCyc, so a group may be only a fragment of its pathway.

1. 2-Acyl-sn-glycero-3-phosphoethanolamine (n-C12:0) transporter via facilitated diffusion (periplasm)
   2-Acyl-sn-glycero-3-phosphoethanolamine (n-C12:0) [periplasm] → 2-Acyl-sn-glycero-3-phosphoethanolamine (n-C12:0) [cytosol]

2. 2-Acyl-sn-glycero-3-phosphoethanolamine (n-C14:0) transporter via facilitated diffusion (periplasm)
   2-Acyl-sn-glycero-3-phosphoethanolamine (n-C14:0) [periplasm] → 2-Acyl-sn-glycero-3-phosphoethanolamine (n-C14:0) [cytosol]

3. 2-Acyl-sn-glycero-3-phosphoethanolamine (n-C14:1) transporter via facilitated diffusion (periplasm)
   2-Acyl-sn-glycero-3-phosphoethanolamine (n-C14:1) [periplasm] → 2-Acyl-sn-glycero-3-phosphoethanolamine (n-C14:1) [cytosol]

4. 2-Acyl-sn-glycero-3-phosphoethanolamine (n-C16:1) transporter via facilitated diffusion (periplasm)
   2-Acyl-sn-glycero-3-phosphoethanolamine (n-C16:1) [periplasm] → 2-Acyl-sn-glycero-3-phosphoethanolamine (n-C16:1) [cytosol]

5. 2-Acyl-sn-glycero-3-phosphoethanolamine (n-C18:1) transporter via facilitated diffusion (periplasm)
   2-Acyl-sn-glycero-3-phosphoethanolamine (n-C18:1) [periplasm] → 2-Acyl-sn-glycero-3-phosphoethanolamine (n-C18:1) [cytosol]

6. 2-Acyl-sn-glycero-3-phosphoglycerol (n-C12:0) transporter via facilitated diffusion (periplasm)
   2-Acyl-sn-glycero-3-phosphoglycerol (n-C12:0) [periplasm] → 2-Acyl-sn-glycero-3-phosphoglycerol (n-C12:0) [cytosol]

7. 2-Acyl-sn-glycero-3-phosphoglycerol (n-C14:0) transporter via facilitated diffusion (periplasm)
   2-Acyl-sn-glycero-3-phosphoglycerol (n-C14:0) [periplasm] → 2-Acyl-sn-glycero-3-phosphoglycerol (n-C14:0) [cytosol]

8. 2-Acyl-sn-glycero-3-phosphoglycerol (n-C14:1) transporter via facilitated diffusion (periplasm)
   2-Acyl-sn-glycero-3-phosphoglycerol (n-C14:1) [periplasm] → 2-Acyl-sn-glycero-3-phosphoglycerol (n-C14:1) [cytosol]

9. 2-Acyl-sn-glycero-3-phosphoglycerol (n-C16:0) transporter via facilitated diffusion (periplasm)
   2-Acyl-sn-glycero-3-phosphoglycerol (n-C16:0) [periplasm] → 2-Acyl-sn-glycero-3-phosphoglycerol (n-C16:0) [cytosol]

10. 2-Acyl-sn-glycero-3-phosphoglycerol (n-C16:1) transporter via facilitated diffusion (periplasm)
   2-Acyl-sn-glycero-3-phosphoglycerol (n-C16:1) [periplasm] → 2-Acyl-sn-glycero-3-phosphoglycerol (n-C16:1) [cytosol]

11. 2-Acyl-sn-glycero-3-phosphoglycerol (n-C18:0) transporter via facilitated diffusion (periplasm)
   2-Acyl-sn-glycero-3-phosphoglycerol (n-C18:0) [periplasm] → 2-Acyl-sn-glycero-3-phosphoglycerol (n-C18:0) [cytosol]

12. 2-Acyl-sn-glycero-3-phosphoglycerol (n-C18:1) transporter via facilitated diffusion (periplasm)
   2-Acyl-sn-glycero-3-phosphoglycerol (n-C18:1) [periplasm] → 2-Acyl-sn-glycero-3-phosphoglycerol (n-C18:1) [cytosol]

13. 2DHGLCNkt tpp
   H+ [periplasm] + 2-Dehydro-D-gluconate [periplasm] → H+ [cytosol] + 2-Dehydro-D-gluconate [cytosol]

14. D Glycerate 2 phosphate phosphate antiporter periplasm
   Phosphate [cytosol] + D-Glycerate 2-phosphate [periplasm] → D-Glycerate 2-phosphate [cytosol] + Phosphate [periplasm]

15. H+/Isovalerate symport (periplasm)
   H+ [periplasm] + 3-Methylbutanoic acid [periplasm] → H+ [cytosol] + 3-Methylbutanoic acid [cytosol]

16. 3OXOADPt LPAREN pp RPAREN
   H+ [periplasm] + 3-Oxoadipate [periplasm] ⇌ H+ [cytosol] + 3-Oxoadipate [cytosol]
   Genes: WP_085552842.1

17. 3 Phospho D glycerate phosphate antiporter periplasm
   Phosphate [cytosol] + 3-Phospho-D-glycerate [periplasm] → 3-Phospho-D-glycerate [cytosol] + Phosphate [periplasm]

18. 4 hydroxyphenylacetate transport in via proton symport periplasm
   H+ [periplasm] + 4-Hydroxyphenylacetate [periplasm] → H+ [cytosol] + 4-Hydroxyphenylacetate [cytosol]
   Genes: WP_085557418.1 or WP_085557586.1

19. 4-hydroxy-L-threonine transport
   H+ [periplasm] + 4-Hydroxy-L-threonine [periplasm] ⇌ 4-Hydroxy-L-threonine [cytosol] + H+ [cytosol]

20. Acetoacetate transport via proton symport  (periplasm)
   Acetoacetate [periplasm] + H+ [periplasm] ⇌ Acetoacetate [cytosol] + H+ [cytosol]
   Genes: WP_085553815.1

21. Cisaconitate transport periplasm
   Cis-Aconitate [periplasm] → Cis-Aconitate [cytosol]

22. Acetate reversible transport via proton symport (periplasm)
   Acetate [periplasm] + H+ [periplasm] ⇌ Acetate [cytosol] + H+ [cytosol]
   Genes: WP_085554639.1

23. Na+/Acetate symport (periplasm)
   Acetate [periplasm] + Sodium [periplasm] ⇌ Acetate [cytosol] + Sodium [cytosol]
   Genes: WP_085555688.1

24. D-alanyl-D-alanine (DalaDala) transport via ABC system (periplasm)
   ATP [cytosol] + H2O [cytosol] + D-Alanyl-D-alanine [periplasm] → ADP [cytosol] + D-Alanyl-D-alanine [cytosol] + H+ [cytosol] + Phosphate [cytosol]
   Genes: (WP_085553849.1 and WP_085553850.1 and WP_085553851.1 and WP_085553852.1 and WP_085553853.1) or (WP_085553849.1 and WP_085553851.1 and WP_085553852.1 and WP_085553853.1 and WP_085557428.1) or (WP_085555803.1 and WP_085555805.1 and WP_085555806.1 and WP_085555976.1 and WP_085557555.1)

25. Arsenite transporter via sodium antiport (periplasm)
   Arsenite [cytosol] + Sodium [periplasm] → Sodium [cytosol] + Arsenite [periplasm]
   Genes: WP_085554178.1

26. L-aspartate transport via ABC system (periplasm), EC 3.6.3.21
   ATP [cytosol] + H2O [cytosol] + L-Aspartate [periplasm] → ADP [cytosol] + L-Aspartate [cytosol] + H+ [cytosol] + Phosphate [cytosol]
   Genes: WP_085556571.1 and WP_085556572.1 and WP_085556573.1 and WP_085556574.1

27. Aspartate transport via proton symport (2 H) (periplasm)
   L-Aspartate [periplasm] + 2 H+ [periplasm] → L-Aspartate [cytosol] + 2 H+ [cytosol]
   Genes: WP_085554639.1

28. Butanesulfonate transport via ABC system (periplasm)
   ATP [cytosol] + H2O [cytosol] + Butanesulfonate [periplasm] → ADP [cytosol] + Butanesulfonate [cytosol] + H+ [cytosol] + Phosphate [cytosol]
   Genes: (WP_085554078.1 and WP_085554652.1 and WP_085557585.1) or (WP_085554111.1 and WP_085557611.1 and WP_085557951.1) or (WP_085554116.1 and WP_085557778.1 and WP_085557779.1) or (WP_085554119.1 and WP_085557778.1 and WP_085557779.1) or (WP_085557405.1 and WP_085557778.1 and WP_085557779.1) or (WP_085557611.1 and WP_085557951.1 and WP_085557952.1) or (WP_085557951.1 and WP_085557952.1 and WP_085557953.1)

29. Butyrate transport via proton symport, reversible (periplasm)
   Butyrate (n-C4:0) [periplasm] + H+ [periplasm] ⇌ Butyrate (n-C4:0) [cytosol] + H+ [cytosol]
   Genes: WP_085553815.1

30. Benzoate transport in via proton symport (periplasm)
   H+ [periplasm] + Benzoate [periplasm] → H+ [cytosol] + Benzoate [cytosol]
   Genes: WP_085554639.1 or WP_085557806.1

31. Calcium transport via ABC system (periplasm), EC 3.6.3.8
   ATP [cytosol] + H2O [cytosol] + Calcium [periplasm] → ADP [cytosol] + Calcium [cytosol] + H+ [cytosol] + Phosphate [cytosol]
   Genes: WP_085554088.1

32. Catechol transport via diffusion   periplasm
   Catechol [periplasm] ⇌ Catechol [cytosol]

33. L-Cysteinylglycine (Cys-Gly) transport via ABC system (periplasm)
   ATP [cytosol] + H2O [cytosol] + Cys-Gly [periplasm] → ADP [cytosol] + Cys-Gly [cytosol] + H+ [cytosol] + Phosphate [cytosol]
   Genes: (WP_085553849.1 and WP_085553850.1 and WP_085553851.1 and WP_085553852.1 and WP_085553853.1) or (WP_085553849.1 and WP_085553851.1 and WP_085553852.1 and WP_085553853.1 and WP_085557428.1)

34. Choline transport via ABC system (periplasm)
   ATP [cytosol] + H2O [cytosol] + Choline [periplasm] → ADP [cytosol] + Choline [cytosol] + H+ [cytosol] + Phosphate [cytosol]
   Genes: WP_085557749.1 and WP_085557750.1 and WP_085557751.1 and WP_085557752.1

35. CO2 transporter via diffusion (periplasm)
   CO2 [periplasm] ⇌ CO2 [cytosol]
   Genes: none (spontaneous)

36. L-carnitine outward transport (H+ antiport)
   L-Carnitine [periplasm] + H+ [periplasm] ⇌ L-Carnitine [cytosol] + H+ [cytosol]
   Genes: WP_085552842.1

37. Chromate transport via ABC system (periplasm)
   ATP [cytosol] + H2O [cytosol] + Chromate [periplasm] → ADP [cytosol] + H+ [cytosol] + Phosphate [cytosol] + Chromate [cytosol]
   Genes: WP_085553896.1 and WP_085553897.1 and WP_085553898.1 and WP_085553899.1

38. D-alanine transport in via proton symport (periplasm)
   D-Alanine [periplasm] + H+ [periplasm] → D-Alanine [cytosol] + H+ [cytosol]

39. D-lactate transport via proton symport (periplasm)
   H+ [periplasm] + D-Lactate [periplasm] ⇌ H+ [cytosol] + D-Lactate [cytosol]
   Genes: WP_085552687.1

40. Deoxy D ribose transport via proton symport periplasm
   H+ [periplasm] + Deoxyribose [periplasm] ⇌ H+ [cytosol] + Deoxyribose [cytosol]

41. 1-deoxy-d-xyluose transport
   H+ [periplasm] + 1-deoxy-D-xylulose [periplasm] → 1-deoxy-D-xylulose [cytosol] + H+ [cytosol]

42. Ethanesulfonate transport via ABC system (periplasm)
   ATP [cytosol] + H2O [cytosol] + Ethanesulfonate [periplasm] → ADP [cytosol] + Ethanesulfonate [cytosol] + H+ [cytosol] + Phosphate [cytosol]
   Genes: (WP_085554078.1 and WP_085554652.1 and WP_085557585.1) or (WP_085554116.1 and WP_085557778.1 and WP_085557779.1) or (WP_085554119.1 and WP_085557778.1 and WP_085557779.1) or (WP_085557405.1 and WP_085557778.1 and WP_085557779.1) or (WP_085557776.1 and WP_085557778.1 and WP_085557779.1) or (WP_085557951.1 and WP_085557952.1 and WP_085557953.1)

43. Ethanol reversible transport via diffusion (periplasm)
   Ethanol [periplasm] ⇌ Ethanol [cytosol]
   Genes: none (spontaneous)

44. Fatty-acid--CoA ligase (isobutanoate transport via vectoral Co-A coupling)
   ATP [cytosol] + CoA [cytosol] + H+ [periplasm] + Isobutyrate [periplasm] → AMP [cytosol] + H+ [cytosol] + Diphosphate [cytosol] + Isobutyryl-CoA [cytosol]
   Genes: WP_085553904.1

45. Fatty-acid--CoA ligase (butanoate transport via vectoral Co-A coupling)
   ATP [cytosol] + CoA [cytosol] + Butyrate (n-C4:0) [periplasm] + H+ [periplasm] → AMP [cytosol] + Butanoyl-CoA [cytosol] + H+ [cytosol] + Diphosphate [cytosol]
   Genes: WP_085553904.1

46. Fatty-acid--CoA ligase (isovalerate transport via vectoral Co-A coupling)
   ATP [cytosol] + CoA [cytosol] + H+ [periplasm] + 3-Methylbutanoic acid [periplasm] → AMP [cytosol] + H+ [cytosol] + Diphosphate [cytosol] + Isovaleryl-CoA [cytosol]
   Genes: WP_085553904.1

47. Iron (III) transport via ABC system (GTP) (periplasm)
   GTP [cytosol] + H2O [cytosol] + Fe3+ [periplasm] → Fe3+ [cytosol] + GDP [cytosol] + H+ [cytosol] + Phosphate [cytosol]
   Genes: WP_085557378.1

48. Enterochelin transport2 via ABC system periplasm
   ATP [cytosol] + Enterochelin [cytosol] + H2O [cytosol] → ADP [cytosol] + H+ [cytosol] + Phosphate [cytosol] + Enterochelin [periplasm]
   Genes: WP_085551972.1

49. Enterochelin transport (secretion)
   Enterochelin [cytosol] + H+ [periplasm] → H+ [cytosol] + Enterochelin [periplasm]
   Genes: WP_085554676.1

50. Ferulate transport via diffusion   periplasm
   Ferulate [periplasm] ⇌ Ferulate [cytosol]

51. Formamide transport
   Formamide [cytosol] ⇌ Formamide [periplasm]

52. Fumarate transport via proton symport (2 H) (periplasm)
   Fumarate [periplasm] + 2 H+ [periplasm] → Fumarate [cytosol] + 2 H+ [cytosol]
   Genes: WP_085554639.1

53. Sn-glycerol-3-phosphocholine transport via ABC system (periplasm)
   ATP [cytosol] + H2O [cytosol] + Sn-Glycero-3-phosphocholine [periplasm] → ADP [cytosol] + Sn-Glycero-3-phosphocholine [cytosol] + H+ [cytosol] + Phosphate [cytosol]
   Genes: (WP_085552045.1 and WP_085555284.1 and WP_085555285.1 and WP_085555286.1) or (WP_085555283.1 and WP_085555284.1 and WP_085555285.1 and WP_085555286.1)

54. Sn-glycerol-3-phosphoethanolamine transport via ABC system (periplasm)
   ATP [cytosol] + H2O [cytosol] + Sn-Glycero-3-phosphoethanolamine [periplasm] → ADP [cytosol] + Sn-Glycero-3-phosphoethanolamine [cytosol] + H+ [cytosol] + Phosphate [cytosol]
   Genes: (WP_085552045.1 and WP_085555284.1 and WP_085555285.1 and WP_085555286.1) or (WP_085555283.1 and WP_085555284.1 and WP_085555285.1 and WP_085555286.1)

55. Sn-glycerol-3-phosphoglycerol transport via ABC system (periplasm)
   ATP [cytosol] + H2O [cytosol] + Glycerophosphoglycerol [periplasm] → ADP [cytosol] + Glycerophosphoglycerol [cytosol] + H+ [cytosol] + Phosphate [cytosol]
   Genes: (WP_085552045.1 and WP_085555284.1 and WP_085555285.1 and WP_085555286.1) or (WP_085555283.1 and WP_085555284.1 and WP_085555285.1 and WP_085555286.1)

56. Sn-glycerol-3-phosphoethanolamine transport via ABC system (periplasm)
   ATP [cytosol] + H2O [cytosol] + Sn-Glycero-3-phospho-1-inositol [periplasm] → ADP [cytosol] + Sn-Glycero-3-phospho-1-inositol [cytosol] + H+ [cytosol] + Phosphate [cytosol]
   Genes: (WP_085552045.1 and WP_085555284.1 and WP_085555285.1 and WP_085555286.1) or (WP_085555283.1 and WP_085555284.1 and WP_085555285.1 and WP_085555286.1)

57. Sn-glycerol-3-phosphoserine transport via ABC system (periplasm)
   ATP [cytosol] + H2O [cytosol] + Glycerophosphoserine [periplasm] → ADP [cytosol] + Glycerophosphoserine [cytosol] + H+ [cytosol] + Phosphate [cytosol]
   Genes: (WP_085552045.1 and WP_085555284.1 and WP_085555285.1 and WP_085555286.1) or (WP_085555283.1 and WP_085555284.1 and WP_085555285.1 and WP_085555286.1)

58. D-galactose transport via ABC system (periplasm), EC 3.6.3.17
   ATP [cytosol] + H2O [cytosol] + D-Galactose [periplasm] → ADP [cytosol] + D-Galactose [cytosol] + H+ [cytosol] + Phosphate [cytosol]
   Genes: WP_085553733.1 and WP_085553734.1 and WP_085553735.1 and WP_085553736.1

59. L-galactonate transport via proton symport (periplasm)
   L-Galactonate [periplasm] + H+ [periplasm] → L-Galactonate [cytosol] + H+ [cytosol]
   Genes: WP_085554529.1

60. D-galacturonate transport via proton symport, reversible (periplasm)
   D-Galacturonate [periplasm] + H+ [periplasm] ⇌ D-Galacturonate [cytosol] + H+ [cytosol]
   Genes: WP_085556008.1

61. D-gluconate transport via proton symport, reversible (periplasm)
   D-Gluconate [periplasm] + H+ [periplasm] ⇌ D-Gluconate [cytosol] + H+ [cytosol]

62. D-glucuronate transport via proton symport, reversible (periplasm)
   D-Glucuronate [periplasm] + H+ [periplasm] ⇌ D-Glucuronate [cytosol] + H+ [cytosol]
   Genes: WP_085556008.1

63. L-glutamine transport via ABC system (periplasm), EC 3.6.3.21
   ATP [cytosol] + H2O [cytosol] + L-Glutamine [periplasm] → ADP [cytosol] + L-Glutamine [cytosol] + H+ [cytosol] + Phosphate [cytosol]
   Genes: (WP_085552063.1 and WP_085552871.1) or (WP_085552197.1 and WP_085552470.1 and WP_085552870.1)

64. L-glutamate transport via ABC system (periplasm), EC 3.6.3.21
   ATP [cytosol] + H2O [cytosol] + L-Glutamate [periplasm] → ADP [cytosol] + L-Glutamate [cytosol] + H+ [cytosol] + Phosphate [cytosol]
   Genes: WP_085556571.1 and WP_085556572.1 and WP_085556573.1 and WP_085556574.1

65. Glycine betaine transport via ABC system (periplasm)
   ATP [cytosol] + H2O [cytosol] + Glycine betaine [periplasm] → ADP [cytosol] + Glycine betaine [cytosol] + H+ [cytosol] + Phosphate [cytosol]
   Genes: (WP_085557749.1 and WP_085557750.1) or (WP_085557749.1 and WP_085557750.1 and WP_085557751.1 and WP_085557752.1)

66. Glycine betaine transport via proton symport (periplasm)
   Glycine betaine [periplasm] + H+ [periplasm] → Glycine betaine [cytosol] + H+ [cytosol]
   Genes: WP_085552842.1

67. Sn-Glycerol 2-phosphate transport via ABC system (periplasm)
   ATP [cytosol] + H2O [cytosol] + Glycerol 2-phosphate [periplasm] → ADP [cytosol] + Glycerol 2-phosphate [cytosol] + H+ [cytosol] + Phosphate [cytosol]
   Genes: (WP_085552045.1 and WP_085555284.1 and WP_085555285.1 and WP_085555286.1) or (WP_085555283.1 and WP_085555284.1 and WP_085555285.1 and WP_085555286.1)

68. Sn-Glycerol 3-phosphate transport via ABC system (periplasm), EC 3.6.3.20
   ATP [cytosol] + H2O [cytosol] + Glycerol 3-phosphate [periplasm] → ADP [cytosol] + Glycerol 3-phosphate [cytosol] + H+ [cytosol] + Phosphate [cytosol]
   Genes: (WP_085552045.1 and WP_085555284.1 and WP_085555285.1 and WP_085555286.1) or (WP_085555283.1 and WP_085555284.1 and WP_085555285.1 and WP_085555286.1)

69. Glycolate transport via proton symport, reversible (periplasm)
   Glycolate [periplasm] + H+ [periplasm] ⇌ Glycolate [cytosol] + H+ [cytosol]
   Genes: WP_085552687.1

70. Glycolate transport via sodium symport (periplasm)
   Glycolate [periplasm] + Sodium [periplasm] → Glycolate [cytosol] + Sodium [cytosol]
   Genes: WP_085555688.1

71. Glycerol transport via channel (periplasm)
   Glycerol [cytosol] ⇌ Glycerol [periplasm]
   Genes: none (spontaneous)

72. H2O transport via diffusion (periplasm)
   H2O [periplasm] ⇌ H2O [cytosol]
   Genes: none (spontaneous)

73. Hydrogen transport diffusion (periplasm)
   H2 [periplasm] ⇌ H2 [cytosol]
   Genes: none (spontaneous)

74. Hexanoate transport via proton symport, reversible (periplasm)
   H+ [periplasm] + Hexanoate (n-C6:0) [periplasm] ⇌ H+ [cytosol] + Hexanoate (n-C6:0) [cytosol]
   Genes: WP_085553815.1

75. L-histidine transport via ABC system (periplasm), EC 3.6.3.21
   ATP [cytosol] + H2O [cytosol] + L-Histidine [periplasm] → ADP [cytosol] + H+ [cytosol] + L-Histidine [cytosol] + Phosphate [cytosol]
   Genes: (WP_085552063.1 and WP_085552871.1) or (WP_085556571.1 and WP_085556572.1 and WP_085556573.1 and WP_085556574.1)

76. ICITt kt
   H+ [periplasm] + Isocitrate [periplasm] ⇌ H+ [cytosol] + Isocitrate [cytosol]

77. L-isoleucine transport via ABC system (periplasm)
   ATP [cytosol] + H2O [cytosol] + L-Isoleucine [periplasm] → ADP [cytosol] + H+ [cytosol] + L-Isoleucine [cytosol] + Phosphate [cytosol]
   Genes: (WP_085556571.1 and WP_085556572.1 and WP_085556573.1 and WP_085556574.1) or (WP_085552384.1 and WP_085555323.1 and WP_085555325.1 and WP_085555326.1 and WP_085555327.1) or (WP_085552556.1 and WP_085552557.1 and WP_085552558.1 and WP_085553392.1 and WP_085553857.1) or (WP_085552556.1 and WP_085552557.1 and WP_085552558.1 and WP_085553392.1 and WP_085554346.1) or (WP_085552556.1 and WP_085552557.1 and WP_085552558.1 and WP_085553392.1 and WP_085558118.1) or (WP_085552556.1 and WP_085552558.1 and WP_085553374.1 and WP_085553392.1 and WP_085557622.1) or (WP_085552556.1 and WP_085552558.1 and WP_085553392.1 and WP_085554346.1 and WP_085557622.1)

78. Isethionate transport via ABC system (periplasm)
   ATP [cytosol] + H2O [cytosol] + Isethionic acid [periplasm] → ADP [cytosol] + H+ [cytosol] + Isethionic acid [cytosol] + Phosphate [cytosol]
   Genes: (WP_085554078.1 and WP_085554652.1 and WP_085557585.1) or (WP_085554111.1 and WP_085557611.1 and WP_085557951.1) or (WP_085554116.1 and WP_085557778.1 and WP_085557779.1) or (WP_085554119.1 and WP_085557778.1 and WP_085557779.1) or (WP_085557405.1 and WP_085557778.1 and WP_085557779.1) or (WP_085557611.1 and WP_085557951.1 and WP_085557952.1) or (WP_085557776.1 and WP_085557778.1 and WP_085557779.1) or (WP_085557951.1 and WP_085557952.1 and WP_085557953.1)

79. KDO(2)-lipid IV A transport via ABC system (periplasm)
   ATP [cytosol] + H2O [cytosol] + KDO(2)-lipid IV(A) [cytosol] → ADP [cytosol] + H+ [cytosol] + Phosphate [cytosol] + KDO(2)-lipid IV(A) [periplasm]
   Genes: WP_085556814.1 or WP_085558297.1

80. Lactose transport via proton aniport (periplasm)
   Lactose [cytosol] + H+ [periplasm] → H+ [cytosol] + Lactose [periplasm]
   Genes: WP_085552347.1 or WP_085558347.1

81. L-leucine transport via ABC system (periplasm)
   ATP [cytosol] + H2O [cytosol] + L-Leucine [periplasm] → ADP [cytosol] + H+ [cytosol] + L-Leucine [cytosol] + Phosphate [cytosol]
   Genes: (WP_085552556.1 and WP_085552557.1 and WP_085552558.1 and WP_085553392.1) or (WP_085556571.1 and WP_085556572.1 and WP_085556573.1 and WP_085556574.1) or (WP_085552384.1 and WP_085555323.1 and WP_085555325.1 and WP_085555326.1 and WP_085555327.1) or (WP_085552556.1 and WP_085552557.1 and WP_085552558.1 and WP_085553392.1 and WP_085553857.1) or (WP_085552556.1 and WP_085552557.1 and WP_085552558.1 and WP_085553392.1 and WP_085554346.1) or (WP_085552556.1 and WP_085552557.1 and WP_085552558.1 and WP_085553392.1 and WP_085558086.1) or (WP_085552556.1 and WP_085552557.1 and WP_085552558.1 and WP_085553392.1 and WP_085558118.1) or (WP_085552556.1 and WP_085552558.1 and WP_085553374.1 and WP_085553392.1 and WP_085557622.1) or (WP_085552556.1 and WP_085552558.1 and WP_085553392.1 and WP_085554346.1 and WP_085557622.1) or (WP_085552556.1 and WP_085552558.1 and WP_085553392.1 and WP_085557212.1 and WP_085557622.1) or (WP_085552556.1 and WP_085552558.1 and WP_085553392.1 and WP_085557622.1 and WP_085558086.1)

82. L-lactate reversible transport via proton symport (periplasm)
   H+ [periplasm] + L-Lactate [periplasm] ⇌ H+ [cytosol] + L-Lactate [cytosol]
   Genes: WP_085552687.1

83. Malate transport via proton symport (2 H) (periplasm)
   2 H+ [periplasm] + L-Malate [periplasm] → 2 H+ [cytosol] + L-Malate [cytosol]
   Genes: WP_085554639.1

84. Methanol reversible transport via diffusion (periplasm)
   Methanol [periplasm] ⇌ Methanol [cytosol]
   Genes: none (spontaneous)

85. L-methionine transport via ABC system (periplasm)
   ATP [cytosol] + H2O [cytosol] + L-Methionine [periplasm] → ADP [cytosol] + H+ [cytosol] + L-Methionine [cytosol] + Phosphate [cytosol]
   Genes: (WP_085552593.1 and WP_085553395.1) or (WP_085552593.1 and WP_085553395.1 and WP_085553396.1) or (WP_085556571.1 and WP_085556572.1 and WP_085556573.1 and WP_085556574.1)

86. Methanesulfonate transport via ABC system (periplasm)
   ATP [cytosol] + H2O [cytosol] + Methanesulfonate [periplasm] → ADP [cytosol] + H+ [cytosol] + Methanesulfonate [cytosol] + Phosphate [cytosol]
   Genes: (WP_085554078.1 and WP_085554652.1 and WP_085557585.1) or (WP_085554116.1 and WP_085557778.1 and WP_085557779.1) or (WP_085554119.1 and WP_085557778.1 and WP_085557779.1) or (WP_085557405.1 and WP_085557778.1 and WP_085557779.1) or (WP_085557776.1 and WP_085557778.1 and WP_085557779.1) or (WP_085557951.1 and WP_085557952.1 and WP_085557953.1)

87. Oxaloacetate transport via proton symport 2 H  periplasm
   2 H+ [periplasm] + Oxaloacetate [periplasm] → 2 H+ [cytosol] + Oxaloacetate [cytosol]
   Genes: WP_085554639.1

88. Ornithine transport via ABC system (periplasm), EC 3.6.3.21
   ATP [cytosol] + H2O [cytosol] + Ornithine [periplasm] → ADP [cytosol] + H+ [cytosol] + Ornithine [cytosol] + Phosphate [cytosol]
   Genes: WP_085555475.1 and WP_085555477.1 and WP_085555478.1 and WP_085558383.1

89. Orotate transport via proton symport (2 H) (periplasm)
   2 H+ [periplasm] + Orotate [periplasm] → 2 H+ [cytosol] + Orotate [cytosol]
   Genes: WP_085554639.1

90. Oxalate:Formate antiporter (periplasm)
   Formate [cytosol] + Oxalate [periplasm] ⇌ Oxalate [cytosol] + Formate [periplasm]
   Genes: WP_085556137.1

91. Phosphatidate transport via ABC system (n-C12:0, periplasm)
   ATP [cytosol] + H2O [cytosol] + 1,2-didodecanoyl-sn-glycerol 3-phosphate [cytosol] → ADP [cytosol] + H+ [cytosol] + Phosphate [cytosol] + 1,2-didodecanoyl-sn-glycerol 3-phosphate [periplasm]
   Genes: WP_085556814.1 or WP_085558297.1